MapMan bin: RNA processing > organelle machinery > RNA modification > C-to-U RNA editing > PPR-type RNA editing factor activities > RNA editing factor (YS1)
Species: Populus trichocarpa
Database: MapMan bin assignment (PLAZA 5.0)
Identifier: 16.11.3.3.4.40
Parent bin: RNA processing > organelle machinery > RNA modification > C-to-U RNA editing > PPR-type RNA editing factor activities

Genes assigned to this bin (1):
- LOC7474183 (pentatricopeptide repeat-containing protein At3g22690)
